One subsystem of EMBL GEMs Fervidobacterium pennivorans DSM 9078, a genome-scale metabolic model of Fervidobacterium pennivorans DSM 9078: 13 reactions and 8 genes.
The model file names no subsystems; reactions are grouped by the subsystem or pathway that their identifiers have in BiGG, VMH, KEGG or MetaCyc, so a group may be only a fragment of its pathway.

1. Acetylornithine transaminase, EC 2.6.1.11
   N2-Acetyl-L-ornithine + 2-Oxoglutarate ⇌ N-Acetyl-L-glutamate 5-semialdehyde + L-Glutamate  (cytosol)
   Genes: WP_014450924.1

2. Adenosylmethionine decarboxylase, EC 4.1.1.50
   S-Adenosyl-L-methionine + H+ → S-Adenosylmethioninamine + CO2  (cytosol)
   Genes: WP_014452231.1

3. Spermidine synthase, EC 2.5.1.16
   S-Adenosylmethioninamine + Putrescine → 5-Methylthioadenosine + H+ + Spermidine  (cytosol)
   Genes: WP_041262898.1

4. Methylthioadenosine nucleosidase, EC 3.2.2.9
   5-Methylthioadenosine + H2O → 5-Methylthio-D-ribose + Adenine  (cytosol)
   Genes: WP_014451587.1

5. 5-methylthioribose kinase, EC 2.7.1.100
   5-Methylthio-D-ribose + ATP → ADP + H+ + 5-Methylthio-5-deoxy-D-ribose 1-phosphate  (cytosol)

6. 5-methylthioribose-1-phosphate isomerase, EC 5.3.1.23
   5-Methylthio-5-deoxy-D-ribose 1-phosphate ⇌ 5-Methylthio-5-deoxy-D-ribulose 1-phosphate  (cytosol)
   Genes: WP_014450682.1

7. 5-Methylthio-5-deoxy-D-ribulose 1-phosphate dehydratase, EC 4.2.1.109
   5-Methylthio-5-deoxy-D-ribulose 1-phosphate → H2O + 2,3-diketo-5-methylthio-1-phosphopentane  (cytosol)

8. 2 3 diketo 5 methylthio 1 phosphopentane degradation reaction
   3 H2O + 2,3-diketo-5-methylthio-1-phosphopentane → Formate + 6 H+ + Phosphate + 2-keto-4-methylthiobutyrate  (cytosol)

9. Ornithine carbamoyltransferase, EC 2.1.3.3
   Carbamoyl phosphate + Ornithine ⇌ L-Citrulline + H+ + Phosphate  (cytosol)
   Genes: WP_014451518.1

10. Ornithine Decarboxylase, EC 4.1.1.17
   H+ + Ornithine → CO2 + Putrescine  (cytosol)
   Genes: WP_014451076.1

11. Ornithine transaminase, EC 2.6.1.13
   2-Oxoglutarate + Ornithine → L-Glutamate + L-Glutamate 5-semialdehyde  (cytosol)
   Genes: WP_014450924.1

12. L-glutamate 5-semialdehyde dehydratase (spontaneous)
   L-Glutamate 5-semialdehyde → 1-Pyrroline-5-carboxylate + H+ + H2O  (cytosol)
   Genes: none (spontaneous)

13. 1-pyrroline-5-carboxylate dehydrogenase, EC 1.5.1.12
   1-Pyrroline-5-carboxylate + 2 H2O + NAD+ → L-Glutamate + H+ + NADH  (cytosol)
   Genes: WP_014452470.1

Subsystem: Arginine and proline metabolism